MapMan bin: Protein translocation > peroxisome > PEX19 insertion system > membrane anchor component PEX3
Species: Prasinoderma coloniale
Database: MapMan bin assignment (PLAZA 5.0)
Identifier: 23.4.2.2
Parent bin: Protein translocation > peroxisome > PEX19 insertion system

Genes assigned to this bin (1):
- PRCOL_00001207
